Unassigned in Bacteroides plebeius M12 DSM 17135
Subsystem of AGORA2 Bacteroides plebeius M12 DSM 17135, a genome-scale metabolic model of Bacteroides plebeius M12 DSM 17135, version 2.01. It holds 4 reactions and 4 genes.

reaction | equation | compartment | EC | gene rule | PMID
OAADC: Oxaloacetate Decarboxylase | H+ + Oxaloacetate -> CO2 + Pyruvate | cytosol | 1.1.1.38, 1.1.1.40, 4.1.1.-, 4.1.1.3 | 484018.6.peg.2166 and 484018.6.peg.2168 | -
r0339: ATP:(R)-Glycerate 3-Phosphotransferase Ec:2.7.1.31 | ATP + D-glycerate -> 3-Phospho-D-glycerate + ADP + H+ | cytosol | 2.7.1.31 | 484018.6.peg.527 | -
r0422: Isocitrate:NADP+ Oxidoreductase (Decarboxylating) Ec:1.1.1.42 | Isocitrate + NADP+ <-> oxalatosuccinate(3-) + H+ + NADPH | cytosol | 1.1.1.42 | 484018.6.peg.1788 | -
r0082: Oxalosuccinate:NADP+ Oxidoreductase (Decarboxylating) Ec:1.1.1.42 | oxalatosuccinate(3-) + H+ -> 2-Oxoglutarate + CO2 | cytosol | 1.1.1.42 | 484018.6.peg.1788 | -

Genes: 484018.6.peg.2166, 484018.6.peg.2168, 484018.6.peg.1788, 484018.6.peg.527